Trehalose biosynthesis in Rhodomicrobium udaipurense

Class: Glycan biosynthesis. Proteins placed by automatic annotation (unreviewed entries).

Member: alpha,alpha-trehalose-phosphate synthase (UDP-forming) (EC 2.4.1.15). Genes: otsA (JDN41_09290, A0A8I1GHT2)
  D-glucose 6-phosphate + UDP-alpha-D-glucose = alpha,alpha-trehalose 6-phosphate + UDP + H(+) [RHEA:18889]
Member: trehalose-phosphatase (EC 3.1.3.12). Genes: otsB (JDN41_09300, A0A8I1GI91)
  alpha,alpha-trehalose 6-phosphate + H2O = alpha,alpha-trehalose + phosphate [RHEA:23420]
